# Secondary metabolism > phenolics > p-coumaroyl-CoA biosynthesis > phenylalanine ammonia lyase activity > substrate adaptor of regulatory SCF ubiquitin ligase (SAGL1)

Organism: Glycine max
Source: MapMan bin assignment (PLAZA 5.0)

Genes assigned to this bin (7):
Glyma.09G019400, Glyma.19G002200, LOC100780827, LOC100781966, LOC100782411, LOC100788124, LOC100796811

Identifier: 9.2.1.1.3
Parent bin: Secondary metabolism > phenolics > p-coumaroyl-CoA biosynthesis > phenylalanine ammonia lyase activity
